MapMan bin: Vesicle trafficking > multi-pathway trafficking regulation > vesicle tethering > TRAPP-II complex-specific components
Species: Lotus japonicus
Database: MapMan bin assignment (MapMan store resource 543)
Identifier: 22.5.2.6
Parent bin: Vesicle trafficking > multi-pathway trafficking regulation > vesicle tethering
Child terms with annotated genes: Vesicle trafficking > multi-pathway trafficking regulation > vesicle tethering > TRAPP-II complex-specific components > component TRS120/VAN4 (1); Vesicle trafficking > multi-pathway trafficking regulation > vesicle tethering > TRAPP-II complex-specific components > component TRS130/CLUB (1); Vesicle trafficking > multi-pathway trafficking regulation > vesicle tethering > TRAPP-II complex-specific components > component TRAPPC2L (1); Vesicle trafficking > multi-pathway trafficking regulation > vesicle tethering > TRAPP-II complex-specific components > component TRAPPC13 (1); Vesicle trafficking > multi-pathway trafficking regulation > vesicle tethering > TRAPP-II complex-specific components > plant-specific component TRIPP (2)

Vesicle trafficking > multi-pathway trafficking regulation > vesicle tethering > TRAPP-II complex-specific components > component TRS120/VAN4 (1):
lotjagi5g1v0057100

Vesicle trafficking > multi-pathway trafficking regulation > vesicle tethering > TRAPP-II complex-specific components > component TRS130/CLUB (1):
lotjagi3g1v0077500

Vesicle trafficking > multi-pathway trafficking regulation > vesicle tethering > TRAPP-II complex-specific components > component TRAPPC2L (1):
lotjagi1g1v0491600

Vesicle trafficking > multi-pathway trafficking regulation > vesicle tethering > TRAPP-II complex-specific components > component TRAPPC13 (1):
lotjagi4g1v0054600

Vesicle trafficking > multi-pathway trafficking regulation > vesicle tethering > TRAPP-II complex-specific components > plant-specific component TRIPP (2):
lotjagi2g1v0308700, lotjagi4g1v0185100
